Clusters of the STRING functional association network
Organism: Amycolatopsis mediterranei S699
Each line gives the genes, then the name.

RAM_RS00675, RAM_RS01405, RAM_RS01410, RAM_RS12440, CpbD-3, RAM_RS26360, RAM_RS51610, RAM_RS38180, RAM_RS40960, RAM_RS42185, RAM_RS51385, RAM_RS42200 -> Mixed, incl. Glycoside hydrolase family 18, catalytic domain, and Glycosyl hydrolases family 16
rnhB, RAM_RS12675, coaE, RAM_RS31790, truB -> Riboflavin kinase, and GrpB protein
RAM_RS00675, RAM_RS01405, RAM_RS01410, RAM_RS12440, RAM_RS26360, RAM_RS38180 -> Chitinase II, and Beta-glucosidase activity
rlmN, fmt, RsmB, RAM_RS13940, Fmt, rimO -> Mixed, incl. charged-tRNA amino acid modification, and NusB family
rho, rho-2, ParB, ParA-3, rsmG, YidC-2, yidD -> Mixed, incl. Transcription termination factor Rho, and Protein carrier chaperone
RAM_RS02010, RAM_RS02115, RAM_RS02120, RAM_RS02125, lon, HscA, groS, groL, RAM_RS05400, RAM_RS08525, RAM_RS08575, def, DnaK, RAM_RS14195, RAM_RS16895, htpG, GroE, clpP, RAM_RS25940, RAM_RS26780, RAM_RS30065, RAM_RS30070, RAM_RS30855, DnaK-2, Hit, RsmE, dnaJ, hrcA, RAM_RS33500, clpX, clpP-2, clpP-3, groEL, PepD, RAM_RS38005, RAM_RS38010, RAM_RS38155, RAM_RS39010, PepD-2, groL-2, RAM_RS43145, RAM_RS43260, RAM_RS43840, DnaK-3, ClpC, RAM_RS44210, clpB, RAM_RS46130, dnaJ-2, grpE, dnaK, GroE-2 -> Mixed, incl. Protein folding, and Peptidase S1C
RAM_RS02010, RAM_RS02115, RAM_RS02120, RAM_RS02125, lon, HscA, groS, groL, RAM_RS08525, DnaK, RAM_RS14195, RAM_RS16895, htpG, GroE, clpP, RAM_RS25940, RAM_RS30065, RAM_RS30070, RAM_RS30855, DnaK-2, Hit, RsmE, dnaJ, hrcA, RAM_RS33500, clpX, clpP-2, clpP-3, groEL, RAM_RS38155, RAM_RS39010, groL-2, RAM_RS43260, DnaK-3, ClpC, RAM_RS44210, clpB, RAM_RS46130, dnaJ-2, grpE, dnaK, GroE-2 -> Protein folding, and ATP-dependent peptidase activity
RAM_RS02010, lon, HscA, groS, groL, RAM_RS08525, DnaK, RAM_RS14195, RAM_RS16895, htpG, GroE, clpP, RAM_RS25940, RAM_RS30855, DnaK-2, Hit, RsmE, dnaJ, hrcA, RAM_RS33500, clpX, clpP-2, clpP-3, groEL, RAM_RS38155, RAM_RS39010, groL-2, RAM_RS43260, DnaK-3, ClpC, RAM_RS44210, clpB, RAM_RS46130, dnaJ-2, grpE, dnaK, GroE-2 -> Protein folding, and ATP-dependent peptidase activity
RAM_RS02010, lon, groS, groL, htpG, GroE, clpP, RAM_RS25940, DnaK-2, Hit, RsmE, dnaJ, hrcA, clpX, clpP-2, clpP-3, groEL, RAM_RS38155, groL-2, DnaK-3, ClpC, RAM_RS44210, clpB, RAM_RS46130, dnaJ-2, grpE, dnaK, GroE-2 -> Protein folding, and ATP-dependent peptidase activity
lon, groS, groL, htpG, GroE, clpP, RAM_RS25940, DnaK-2, clpX, clpP-2, clpP-3, groEL, groL-2, DnaK-3, ClpC, RAM_RS44210, clpB, RAM_RS46130, dnaJ-2, grpE, dnaK, GroE-2 -> Protein folding, and ATP-dependent Clp protease proteolytic subunit
lon, htpG, RAM_RS25940, DnaK-2, groEL, RAM_RS44210, clpB, RAM_RS46130, dnaJ-2, grpE, dnaK -> Stress response, and MreB/Mbl protein
clpB, RAM_RS46130, dnaJ-2, grpE, dnaK -> Stress response
groS, groL, clpP, clpX, clpP-2, clpP-3, groL-2 -> ATP-dependent Clp protease proteolytic subunit, and Chaperonin Cpn60, conserved site
HscA, DnaK, RAM_RS16895, RAM_RS33500, RAM_RS39010 -> Heat shock protein 70, conserved site, and Heat shock protein Hsp90, N-terminal
RAM_RS05400, def, PepD, PepD-2, RAM_RS43145, RAM_RS43840 -> Peptidase S1C, and Peptide deformylase
RAM_RS00170, RAM_RS00175, RAM_RS00180, RAM_RS46150, RAM_RS46155 -> Mixed, incl. YbhB/YbcL, and Rhomboid family
dnaA, DnaN, recF, gyrB, gyrA, DnaQ, UvrD, RAM_RS05710, RAM_RS05715, RAM_RS06215, GyrA, GyrB, recG, RAM_RS08855, YraN, ComM, Smf, xerC, dnaE, DnaQ-2, recA, recX, UvrA-2, priA, uvrC, Ssb-2, XerC, ruvB, ruvA, ruvC, xerD, uvrA, uvrB, polA, FtsK-5, dnaG, recO, HolA, ComE, RecQ-3, RAM_RS50885, mfd, radA, HolB, topA, DnaN-2, recR, dnaX, Ssb-4, DnaB -> Homologous recombination, and DNA conformation change
dnaA, DnaN, recF, gyrB, gyrA, DnaQ, UvrD, RAM_RS05710, RAM_RS05715, RAM_RS06215, GyrA, GyrB, dnaE, DnaQ-2, recA, recX, UvrA-2, priA, uvrC, ruvB, ruvA, ruvC, uvrA, uvrB, polA, dnaG, recO, HolA, mfd, radA, HolB, topA, DnaN-2, recR, dnaX, Ssb-4, DnaB -> Homologous recombination, and Nucleotide excision repair
dnaA, recF, gyrB, gyrA, UvrD, GyrA, GyrB, recA, recX, UvrA-2, uvrC, ruvB, ruvA, ruvC, uvrA, uvrB, recO, mfd, radA, recR -> Mixed, incl. SOS response, and DNA negative supercoiling activity
UvrD, recA, recX, UvrA-2, uvrC, ruvB, ruvA, ruvC, uvrA, uvrB, recO, mfd, radA, recR -> Mixed, incl. SOS response, and Nucleotide-excision repair
ruvB, ruvA, ruvC, recO, recR -> Holliday junction helicase complex, and Helix-hairpin-helix motif
UvrD, UvrA-2, uvrC, uvrA, uvrB, mfd -> Nucleotide-excision repair
RAM_RS05240, RAM_RS07840, CpbD-2, RAM_RS25325, RAM_RS43615 -> Chitinase II, and Beta-glucosidase activity
dnaA, recF, gyrB, gyrA, GyrA, GyrB -> DNA negative supercoiling activity, and Regulation of DNA replication
DnaN, DnaQ, RAM_RS05710, RAM_RS05715, RAM_RS06215, dnaE, DnaQ-2, polA, dnaG, HolA, HolB, topA, DnaN-2, dnaX, DnaB -> DNA replication, and UvrD-like DNA helicase, C-terminal
DnaN, RAM_RS05710, RAM_RS05715, RAM_RS06215, polA, topA -> UvrD-like DNA helicase, C-terminal, and 3-5 exonuclease
DnaQ, dnaE, HolA, HolB, DnaN-2, dnaX -> DNA polymerase complex, and Helix-hairpin-helix motif
YraN, ComM, Smf, xerC, Ssb-2, XerC, xerD, FtsK-5, ComE, RecQ-3, RAM_RS50885 -> Mixed, incl. Chromosome partition, and Horizontal gene transfer
xerC, Ssb-2, XerC, xerD, FtsK-5, RAM_RS50885 -> Chromosome partition, and Tyrosine-based site-specific recombinase activity
YraN, ComM, Smf, ComE, RecQ-3 -> Horizontal gene transfer, and Subunit ChlI of Mg-chelatase
RAM_RS04130, RAM_RS04135, dnaE2, lexA, lexA-2, dinB-2, RAM_RS26390, dinB-3, dinB-4, RAM_RS35830, dnaE2-2, RAM_RS37535, RAM_RS37540 -> Mixed, incl. DNA/RNA polymerase superfamily, and LexA-like
RAM_RS04130, RAM_RS04135, dnaE2, RAM_RS35830, dnaE2-2, RAM_RS37535, RAM_RS37540 -> Mixed, incl. DNA polymerase, error-prone, and DNA/RNA polymerase superfamily
RAM_RS07425, RAM_RS08170, RAM_RS34750, RAM_RS34755, RAM_RS35545 -> Mixed, incl. CBM6/CBM35/CBM36-like 1, and Beta-glucosidase activity
RAM_RS13005, RecQ, RecQ-2, TopA, RAM_RS29140, RAM_RS29155, DinG, RAM_RS40530, SbcC, sbcD-2, RmuC, RAM_RS43030 -> Mixed, incl. RecQ zinc-binding, and Helicase/UvrB, N-terminal
RecQ, RecQ-2, TopA, RAM_RS40530, SbcC, sbcD-2, RmuC -> Mixed, incl. RecQ zinc-binding, and Nuclease SbcCD subunit D
RAM_RS13005, RAM_RS29140, RAM_RS29155, DinG, RAM_RS43030 -> Helicase/UvrB, N-terminal, and DEAD/DEAH box helicase
MutM, RAM_RS04200, XthA, ligA, mutM, ku, Lhr, Lig, ligC, XthA-2, ligA-2, Lig-2, ligC-2, Lig-3, Lig-5, Lig-6, Lig-7, RAM_RS24445, Lig-8, Lig-9, ku-2, ku-3, Lig-10, Nei, Nei-2, RAM_RS35150, MutM-2, ligB, Lig-11, nth, Nfo -> DNA ligase activity, and DNA-(apurinic or apyrimidinic site) endonuclease activity
MutM, RAM_RS04200, XthA, ligA, mutM, Lhr, XthA-2, ligA-2, RAM_RS24445, Nei, Nei-2, RAM_RS35150, MutM-2, ligB, nth, Nfo -> Base excision repair, and 5-3 exonuclease
RAM_RS04200, XthA, XthA-2, RAM_RS24445, RAM_RS35150, nth, Nfo -> Deoxyribonuclease activity, and HhH-GPD domain
MutM, mutM, Lhr, Nei, Nei-2, MutM-2 -> MutM-like, N-terminal
